Pathway: Thiamine metabolism - Eggerthella sp. YY7918
KEGG pathway eyy00730
Organism: Eggerthella sp. YY7918 (Prokaryotes > Bacteria > Actinomycetota > Eggerthella)
Derived from the reference map by orthology, which does not show that the pathway is active here.
Class: Metabolism > Metabolism of cofactors and vitamins

Thiamine salvage pathway, HMP/HET => TMP (module M00899, complete in this genome):
1. 5-(2-Hydroxyethyl)-4-methylthiazole => 4-Methyl-5-(2-phosphooxyethyl)thiazole. ATP + 5-(2-Hydroxyethyl)-4-methylthiazole <=> ADP + 4-Methyl-5-(2-phosphooxyethyl)thiazole (R04448, EC 2.7.1.50). Catalysed by hydroxyethylthiazole kinase: EGYY_09730.
2. New starting compound: 4-Amino-5-hydroxymethyl-2-methylpyrimidine => 4-Amino-2-methyl-5-(phosphooxymethyl)pyrimidine. ATP + 4-Amino-5-hydroxymethyl-2-methylpyrimidine <=> ADP + 4-Amino-2-methyl-5-(phosphooxymethyl)pyrimidine (R03471, EC 2.7.1.49). Catalysed by hydroxymethylpyrimidine/phosphomethylpyrimidine kinase: EGYY_09750.
3. 4-Amino-2-methyl-5-(phosphooxymethyl)pyrimidine => 4-Amino-5-hydroxymethyl-2-methylpyrimidine diphosphate. ATP + 4-Amino-2-methyl-5-(phosphooxymethyl)pyrimidine <=> ADP + 4-Amino-5-hydroxymethyl-2-methylpyrimidine diphosphate (R04509, EC 2.7.4.7). Catalysed by hydroxymethylpyrimidine/phosphomethylpyrimidine kinase: EGYY_09750.
4. 4-Amino-5-hydroxymethyl-2-methylpyrimidine diphosphate + 4-Methyl-5-(2-phosphooxyethyl)thiazole => Thiamin monophosphate. 4-Amino-5-hydroxymethyl-2-methylpyrimidine diphosphate + 4-Methyl-5-(2-phosphooxyethyl)thiazole <=> Diphosphate + Thiamin monophosphate (R03223, EC 2.5.1.3). Catalysed by thiamine-phosphate pyrophosphorylase: EGYY_09740.

Thiamine biosynthesis, prokaryotes, AIR (+ DXP/tyrosine) => TMP/TPP (module M00127, partly present):
1. Sulfur-carrier protein => Adenylyl-[sulfur-carrier protein]. Reaction R07459. No gene is listed for this step.
2. Adenylyl-[sulfur-carrier protein] => Thiocarboxy-[sulfur-carrier protein]. [Enzyme]-S-sulfanylcysteine + Adenylyl-[sulfur-carrier protein] + Reduced acceptor <=> AMP + Thiocarboxy-[sulfur-carrier protein] + [Enzyme]-cysteine + Acceptor (R07461, EC 2.8.1.4). Catalysed by tRNA uracil 4-sulfurtransferase: ThiI (EGYY_14500).
3. New starting compound: L-Tyrosine => Iminoglycine. L-Tyrosine + S-Adenosyl-L-methionine + Reduced acceptor <=> Iminoglycine + 4-Cresol + 5'-Deoxyadenosine + L-Methionine + Acceptor (R10246, EC 4.1.99.19). Catalysed by 2-iminoacetate synthase: EGYY_15670.
4. 1-Deoxy-D-xylulose 5-phosphate + Iminoglycine + Thiocarboxy-[sulfur-carrier protein] => 2-[(2R,5Z)-2-Carboxy-4-methylthiazol-5(2H)-ylidene]ethyl phosphate. Reaction R10247. No gene is listed for this step.
5. 2-[(2R,5Z)-2-Carboxy-4-methylthiazol-5(2H)-ylidene]ethyl phosphate => 2-(2-Carboxy-4-methylthiazol-5-yl)ethyl phosphate. Reaction R09977. No gene is listed for this step.
6. New starting compound: Aminoimidazole ribotide => 4-Amino-2-methyl-5-(phosphooxymethyl)pyrimidine. Aminoimidazole ribotide + S-Adenosyl-L-methionine <=> 4-Amino-2-methyl-5-(phosphooxymethyl)pyrimidine + 5'-Deoxyadenosine + L-Methionine + Formate + CO (R03472, EC 4.1.99.17). Catalysed by phosphomethylpyrimidine synthase: EGYY_09720.
7. 4-Amino-2-methyl-5-(phosphooxymethyl)pyrimidine => 4-Amino-5-hydroxymethyl-2-methylpyrimidine diphosphate. Reaction R04509 (EGYY_09750), as in step 3 of module M00899.
8. 4-Amino-5-hydroxymethyl-2-methylpyrimidine diphosphate + 2-(2-Carboxy-4-methylthiazol-5-yl)ethyl phosphate => Thiamin monophosphate. 4-Amino-5-hydroxymethyl-2-methylpyrimidine diphosphate + 2-(2-Carboxy-4-methylthiazol-5-yl)ethyl phosphate <=> Thiamin monophosphate + Diphosphate + CO2 (R10712, EC 2.5.1.3). Catalysed by thiamine-phosphate pyrophosphorylase: EGYY_09740.
9. Thiamin monophosphate => Thiamin diphosphate. Reaction R00617. No gene is listed for this step.

Further reactions:
- Thiamin monophosphate => Thiamine. Thiamin monophosphate + H2O <=> Thiamine + Orthophosphate (R02135, EC 3.1.3.100). Catalysed by ribosome biogenesis GTPase / thiamine phosphate phosphatase: EGYY_28820.
- Thiamine => Thiamin diphosphate. ATP + Thiamine <=> AMP + Thiamin diphosphate (R00619, EC 2.7.6.2). Catalysed by thiamine pyrophosphokinase: EGYY_09710.
- Thiamin diphosphate => Thiamin monophosphate. Thiamin diphosphate + H2O <=> Thiamin monophosphate + Orthophosphate (R00615, EC 3.6.1.-). Catalysed by ribosome biogenesis GTPase / thiamine phosphate phosphatase: EGYY_28820.
- Thiamin diphosphate => Thiamin triphosphate. Thiamin diphosphate + ADP <=> Thiamin triphosphate + AMP (R11319, EC 2.7.4.3). Catalysed by adenylate kinase: Adk (EGYY_24250).
- D-Glyceraldehyde 3-phosphate + Pyruvate => 1-Deoxy-D-xylulose 5-phosphate. Pyruvate + D-Glyceraldehyde 3-phosphate <=> 1-Deoxy-D-xylulose 5-phosphate + CO2 (R05636, EC 2.2.1.7). Catalysed by 1-deoxy-D-xylulose-5-phosphate synthase: Dxs (EGYY_05920).
- [Enzyme]-cysteine + L-Cysteine => [Enzyme]-S-sulfanylcysteine. [Enzyme]-cysteine + L-Cysteine <=> [Enzyme]-S-sulfanylcysteine + L-Alanine (R07460, EC 2.8.1.7). Catalysed by cysteine desulfurase: NifS_(BS) (EGYY_17540).

Compounds on the reference map, across all species:
NAD+; Pyridoxal phosphate; Pyruvate; Glycine; Thiamin diphosphate; L-Tyrosine; L-Cysteine; D-Glyceraldehyde 3-phosphate; Thiamine; Thiamin monophosphate; 4-Amino-5-hydroxymethyl-2-methylpyrimidine; Thiamine acetic acid; Thiamin triphosphate; Aminoimidazole ribotide; 5-(2-Hydroxyethyl)-4-methylthiazole; 4-Methyl-5-(2-phosphooxyethyl)thiazole; 4-Amino-2-methyl-5-(phosphooxymethyl)pyrimidine; 4-Amino-5-hydroxymethyl-2-methylpyrimidine diphosphate; Thiamine aldehyde; 1-Deoxy-D-xylulose 5-phosphate; Iminoglycine; Sulfur-carrier protein; [Enzyme]-cysteine; [Enzyme]-S-sulfanylcysteine; Adenylyl-[sulfur-carrier protein]; Thiocarboxy-[sulfur-carrier protein]; N-Formyl-4-amino-5-aminomethyl-2-methylpyrimidine; 2-[(2R,5Z)-2-Carboxy-4-methylthiazol-5(2H)-ylidene]ethyl phosphate; 2-(2-Carboxy-4-methylthiazol-5-yl)ethyl phosphate; 4-Amino-5-aminomethyl-2-methylpyrimidine; ADP-5-ethyl-4-methylthiazole-2-carboxylate

Modules complete in this genome:
- Thiamine salvage pathway, HMP/HET => TMP (M00899)

Related pathways:
- Glycolysis / Gluconeogenesis; Purine metabolism; Glycine, serine and threonine metabolism; Cysteine and methionine metabolism; Phenylalanine, tyrosine and tryptophan biosynthesis; Vitamin B6 metabolism
